Thiamine diphosphate biosynthesis in Cutibacterium porci

Class: Cofactor biosynthesis. Proteins placed by automatic annotation (unreviewed entries).

Sub-pathway: 4-amino-2-methyl-5-diphosphomethylpyrimidine from 5-amino-1-(5-phospho-D-ribosyl)imidazole
Step 2 of 3: hydroxymethylpyrimidine kinase (EC 2.7.1.49); phosphooxymethylpyrimidine kinase (EC 2.7.4.7). Genes: FYJ43_01560 (A0A7K0J4A5)
  4-amino-5-hydroxymethyl-2-methylpyrimidine + ATP = 4-amino-2-methyl-5-(phosphooxymethyl)pyrimidine + ADP + H(+) [RHEA:23096]
  4-amino-2-methyl-5-(phosphooxymethyl)pyrimidine + ATP = 4-amino-2-methyl-5-(diphosphooxymethyl)pyrimidine + ADP [RHEA:19893]

Sub-pathway: 4-methyl-5-(2-phosphoethyl)-thiazole from 5-(2-hydroxyethyl)-4-methylthiazole
Step 1 of 1: hydroxyethylthiazole kinase (EC 2.7.1.50). Genes: thiM (FYJ43_01570, A0A7K0J4J8), thiM (FYJ43_06830, A0A7K0J727)
  5-(2-hydroxyethyl)-4-methylthiazole + ATP = 4-methyl-5-(2-phosphooxyethyl)-thiazole + ADP + H(+) [RHEA:24212]

Sub-pathway: thiamine phosphate from 4-amino-2-methyl-5-diphosphomethylpyrimidine and 4-methyl-5-(2-phosphoethyl)-thiazole
Step 1 of 1: thiamine phosphate synthase (EC 2.5.1.3). Genes: thiE (FYJ43_01575, A0A7K0J4B0), thiE (FYJ43_06825, A0A7K0J733)
  4-methyl-5-(2-phosphooxyethyl)-thiazole + 4-amino-2-methyl-5-(diphosphooxymethyl)pyrimidine + H(+) = thiamine phosphate + diphosphate [RHEA:22328]
  2-(2-carboxy-4-methylthiazol-5-yl)ethyl phosphate + 4-amino-2-methyl-5-(diphosphooxymethyl)pyrimidine + 2 H(+) = thiamine phosphate + CO2 + diphosphate [RHEA:47848]
  2-[(2R,5Z)-2-carboxy-4-methylthiazol-5(2H)-ylidene]ethyl phosphate + 4-amino-2-methyl-5-(diphosphooxymethyl)pyrimidine + 2 H(+) = thiamine phosphate + CO2 + diphosphate [RHEA:47844]

Sub-pathway: thiamine diphosphate from thiamine phosphate
Step 1 of 1: thiamine-phosphate kinase (EC 2.7.4.16). Genes: thiL (FYJ43_04185, A0A7K0J607)
  thiamine phosphate + ATP = thiamine diphosphate + ADP [RHEA:15913]

Not placed at a step:
Member: pyridoxal kinase (EC 2.7.1.35). Genes: FYJ43_07965 (A0A7K0J817)
  pyridoxal + ATP = pyridoxal 5'-phosphate + ADP + H(+) [RHEA:10224]
Member: aminopyrimidine aminohydrolase (EC 3.5.99.2). Genes: FYJ43_10865 (A0A7K0J974)
  4-amino-5-aminomethyl-2-methylpyrimidine + H2O = 4-amino-5-hydroxymethyl-2-methylpyrimidine + NH4(+) [RHEA:31799]
  thiamine + H2O = 5-(2-hydroxyethyl)-4-methylthiazole + 4-amino-5-hydroxymethyl-2-methylpyrimidine + H(+) [RHEA:17509]
